Organism: Brassica napus
Source: MapMan bin assignment (PLAZA 5.0)

Genes assigned to this bin (2):
- C03p19240
- A03p16360

MapMan bin: RNA biosynthesis > organelle machinery > RNA polymerase activities > plastid-encoded RNA polymerase (PEP) complex > essential co-factor components > component PAP9/FSD2
Identifier: 15.6.1.2.2.9
Parent bin: RNA biosynthesis > organelle machinery > RNA polymerase activities > plastid-encoded RNA polymerase (PEP) complex > essential co-factor components
